AGORA2 Propionibacterium propionicum F0230a: Galactose metabolism
Organism: Propionibacterium propionicum F0230a
6 reactions and 8 genes.
Reactions are grouped by the subsystem they have in other AGORA2 strains.

reaction | equation | compartment | EC | gene rule | PMID
2-dehydro-3-deoxy-6-phosphogalactonate aldolase | 2-Dehydro-3-deoxy-D-galactonate 6-phosphate ⇌ Glyceraldehyde 3-phosphate + Pyruvate | cytoplasm | 4.1.2.21 | g.27741.CDS.846 | -
b-galactosidase | H2O + Lactose → D-Galactose + D-glucose | cytoplasm | 3.2.1.23 | g.27741.CDS.2356 or g.27741.CDS.738 or g.27741.CDS.2356 or g.27741.CDS.738 | -
Galactokinase | ATP + D-Galactose → ADP + D-galactopyranose 1-phosphate + H+ | cytoplasm | 2.7.1.6 | g.27741.CDS.2696 or g.27741.CDS.1426 | -
UDPglucose-Hexose-1-Phosphate Uridylyltransferase | D-galactopyranose 1-phosphate + UDPglucose ⇌ D-Glucose 1-phosphate + UDP-D-galactose(2-) | cytoplasm | 2.7.7.12 | - | -
UTP-Glucose-1-Phosphate Uridylyltransferase | D-Glucose 1-phosphate + H+ + UTP ⇌ Diphosphate + UDPglucose | cytoplasm | 2.7.7.9 | g.27741.CDS.2038 | -
UDPglucose 4-Epimerase | UDPglucose ⇌ UDP-D-galactose(2-) | cytoplasm | 5.1.3.2 | g.27741.CDS.2521 or g.27741.CDS.1979 | -

Genes: g.27741.CDS.846, g.27741.CDS.2696, g.27741.CDS.1426, g.27741.CDS.2038, g.27741.CDS.2356, g.27741.CDS.738, g.27741.CDS.2521, g.27741.CDS.1979